# Protein biosynthesis > organelle machinery > plastidial ribosome > plastidial ribosome-associated proteins > ribosome biogenesis factor (CRASS)

Organism: Lonicera japonica
Source: MapMan bin assignment (PLAZA 5.0)

Genes assigned to this bin (1):
- Lj7C409T13

Identifier: 17.7.2.3.3
Parent bin: Protein biosynthesis > organelle machinery > plastidial ribosome > plastidial ribosome-associated proteins
